XMP biosynthesis via de novo pathway in Rhizobium johnstonii 3841

Class: Purine metabolism. Proteins placed by automatic annotation (unreviewed entries).

Sub-pathway: XMP from IMP
Step 1 of 1: IMP dehydrogenase (EC 1.1.1.205). Genes: guaB (RL0847, Q1ML11)
  IMP + NAD(+) + H2O = XMP + NADH + H(+) [RHEA:11708]
